Catabolism of salicylate esters (SalAR Operon activation) (SMP0539001)

Organism: Yersinia bercovieri ATCC 43970
Category: Metabolite Pathway / Metabolic
Propagated by homology from SMP0290493

Summary:
The salAR operon in Acinetobacter sp. strain ADP1 is a sophisticated regulatory unit that plays a crucial role in the catabolism of salicylate, a compound that can originate from sources such as ethyl salicylate. When the concentration of salicylate in the environment reaches a high level, it acts as an inducer for the regulatory protein SalR. Upon its activation, SalR binds to the promoter region of the salAR operon, initiating the transcription of its genes. This process primarily enhances the expression of salA, which encodes salicylate hydroxylase. This enzyme catalyzes the conversion of salicylate into catechol, an important metabolic intermediate. Once produced, catechol is further processed by the catBCIJFD operon, which is integral to the subsequent degradation pathway. This operon facilitates the transformation of catechol into 3-Oxoadipate , which is then broken down into succinate. Succinate is a pivotal component that enters the tricarboxylic acid (TCA) cycle, thereby contributing to the organism’s energy production. Through this metabolic route, Acinetobacter sp. strain ADP1 not only efficiently utilizes salicylate and its derivatives as carbon sources but also integrates the breakdown products into its broader energy-generating pathways. This seamless transition from salicylate to catechol and subsequently to succinate underscores the intricacy and efficiency of metabolic regulation in responses to environmental cues, illustrating the organism's ability to adapt to diverse substrates and optimize its energy yield.

Proteins:
Elongation factor Tu

Genes in the diagram:
salA, salR

Compounds and other labels in the diagram:
Catechol; NAD; NADH; Oxygen; Promoter; Protein; Salicylic acid; Water